Organism: Methanobacterium congolense. Proteins placed by automatic annotation (unreviewed entries).

Sub-pathway: (S)-tetrahydrodipicolinate from L-aspartate
Step 1 of 4: aspartate kinase (EC 2.7.2.4). Genes: lysC (MCBB_0757, A0A1D3L181)
  L-aspartate + ATP = 4-phospho-L-aspartate + ADP [RHEA:23776]
Step 2 of 4: aspartate-semialdehyde dehydrogenase (EC 1.2.1.11). Genes: asd 3 (MCBB_0761, A0A1D3L0Y9)
  L-aspartate 4-semialdehyde + phosphate + NADP(+) = 4-phospho-L-aspartate + NADPH + H(+) [RHEA:24284]
Step 3 of 4: 4-hydroxy-tetrahydrodipicolinate synthase (EC 4.3.3.7). Genes: dapA (MCBB_0758, A0A1D3L1F3)
  L-aspartate 4-semialdehyde + pyruvate = (2S,4S)-4-hydroxy-2,3,4,5-tetrahydrodipicolinate + H2O + H(+) [RHEA:34171]
Step 4 of 4: 4-hydroxy-tetrahydrodipicolinate reductase (EC 1.17.1.8). Genes: dapB 3 (MCBB_1136, A0A1D3L1Y5)
  (S)-2,3,4,5-tetrahydrodipicolinate + NAD(+) + H2O = (2S,4S)-4-hydroxy-2,3,4,5-tetrahydrodipicolinate + NADH + H(+) [RHEA:35323]
  (S)-2,3,4,5-tetrahydrodipicolinate + NADP(+) + H2O = (2S,4S)-4-hydroxy-2,3,4,5-tetrahydrodipicolinate + NADPH + H(+) [RHEA:35331]
Step 4 of 4: 4-hydroxy-tetrahydrodipicolinate reductase (EC 1.17.1.8). Genes: dapB 1 (MCBB_0759, A0A1D3L1K9)
  (S)-2,3,4,5-tetrahydrodipicolinate + NADP(+) + H2O = (2S,4S)-4-hydroxy-2,3,4,5-tetrahydrodipicolinate + NADPH + H(+) [RHEA:35331]
  (S)-2,3,4,5-tetrahydrodipicolinate + NAD(+) + H2O = (2S,4S)-4-hydroxy-2,3,4,5-tetrahydrodipicolinate + NADH + H(+) [RHEA:35323]

Sub-pathway: LL-2,6-diaminopimelate from (S)-tetrahydrodipicolinate (aminotransferase route)
Step 1 of 1: LL-diaminopimelate aminotransferase (EC 2.6.1.83). Genes: dapL (MCBB_1330, A0A1D3L2T8)
  (2S,6S)-2,6-diaminopimelate + 2-oxoglutarate = (S)-2,3,4,5-tetrahydrodipicolinate + L-glutamate + H2O + H(+) [RHEA:23988]

Sub-pathway: DL-2,6-diaminopimelate from LL-2,6-diaminopimelate
Step 1 of 1: diaminopimelate epimerase (EC 5.1.1.7). Genes: dapF (MCBB_2320, A0A1D3L5N2)
  (2S,6S)-2,6-diaminopimelate = meso-2,6-diaminopimelate [RHEA:15393]

Sub-pathway: L-lysine from DL-2,6-diaminopimelate
Step 1 of 1: diaminopimelate decarboxylase (EC 4.1.1.20). Genes: lysA (MCBB_2319, A0A1D3L5F2)
  meso-2,6-diaminopimelate + H(+) = L-lysine + CO2 [RHEA:15101]

Pathway: L-lysine biosynthesis via DAP pathway (amino-acid biosynthesis) in Methanobacterium congolense.
